L-arginine biosynthesis in Saonia flava

Class: Amino-acid biosynthesis. Proteins placed by automatic annotation (unreviewed entries).

Sub-pathway: N(2)-acetyl-L-ornithine from L-glutamate
Step 2 of 4: acetylglutamate kinase (EC 2.7.2.8). Genes: argB (GGR42_002307, A0A846R1N0)
  N-acetyl-L-glutamate + ATP = N-acetyl-L-glutamyl 5-phosphate + ADP [RHEA:14629]
Step 3 of 4: N-acetyl-gamma-glutamyl-phosphate reductase (EC 1.2.1.38). Genes: argC (GGR42_002315, A0A846R096)
  N-acetyl-L-glutamate 5-semialdehyde + phosphate + NADP(+) = N-acetyl-L-glutamyl 5-phosphate + NADPH + H(+) [RHEA:21588]

Sub-pathway: carbamoyl phosphate from bicarbonate
Step 1 of 1: carbamoyl-phosphate synthase (glutamine-hydrolyzing) (EC 6.3.5.5). Genes: carA (GGR42_003212, A0A846QWK0)
  hydrogencarbonate + L-glutamine + 2 ATP + H2O = carbamoyl phosphate + L-glutamate + 2 ADP + phosphate + 2 H(+) [RHEA:18633]
  L-glutamine + H2O = L-glutamate + NH4(+) [RHEA:15889]

Sub-pathway: L-arginine from L-ornithine and carbamoyl phosphate
Step 3 of 3: argininosuccinate lyase (EC 4.3.2.1). Genes: argH (GGR42_002305, A0A846R086)
  2-(N(omega)-L-arginino)succinate = fumarate + L-arginine [RHEA:24020]

Not placed at a step:
Member: N-succinylornithine carbamoyltransferase (EC 2.1.3.11). Genes: argF' (GGR42_002309, A0A846QXA6)
  N(2)-succinyl-L-ornithine + carbamoyl phosphate = N(2)-succinyl-L-citrulline + phosphate + H(+) [RHEA:25884]
Other members. Genes: GGR42_002316 (A0A846R3B4)
